# Ubiquinone and other terpenoid-quinone biosynthesis - Rhodothermaceae bacterium RA
KEGG pathway rbar00130
Organism: Rhodothermaceae bacterium RA (Prokaryotes > Bacteria > Rhodothermota > unclassified Rhodothermaceae)
Projected from a reference pathway through KEGG orthologs, so not all of it need apply to this organism.
Class: Metabolism > Metabolism of cofactors and vitamins

Ubiquinone (UQ), also called coenzyme Q, and plastoquinone (PQ) are electron carriers in oxidative phosphorylation and photosynthesis, respectively. The quinoid nucleus of ubiquinone is derived from the shikimate pathway; 4-hydroxybenzoate is directly formed from chorismate in bacteria, while it can be formed from either chorismate or tyrosine in yeast. The following biosynthesis of terpenoid moiety involves reactions of prenylation, decarboxylation, and three hydroxylations alternating with three methylations. The order of these reactions are somewhat different between bacteria and yeast. Phylloquinone (vitamin K1), menaquinone (vitamin K2), and tocopherol (vitamin E) are fat-soluble vitamins. Phylloquinone is a compound present in all photosynthetic plants serving as a cofactor for photosystem I-mediated electron transport. Menaquinone is an obligatory component of the electron-transfer pathway in bacteria.

Menaquinone biosynthesis, chorismate (+ polyprenyl-PP) => menaquinol (module M00116, partly present):
Step 1: Chorismate <=> Isochorismate (R01717, EC 5.4.4.2). Catalysed by menaquinone-specific isochorismate synthase: AWN76_007295.
Step 2: Isochorismate => 2-Succinyl-5-enolpyruvyl-6-hydroxy-3-cyclohexene-1-carboxylate. Isochorismate + 2-Oxoglutarate <=> 2-Succinyl-5-enolpyruvyl-6-hydroxy-3-cyclohexene-1-carboxylate + CO2 (R08165, EC 2.2.1.9). Catalysed by 2-succinyl-5-enolpyruvyl-6-hydroxy-3-cyclohexene-1-carboxylate synthase: AWN76_007290.
Step 3: 2-Succinyl-5-enolpyruvyl-6-hydroxy-3-cyclohexene-1-carboxylate => (1R,6R)-6-Hydroxy-2-succinylcyclohexa-2,4-diene-1-carboxylate. 2-Succinyl-5-enolpyruvyl-6-hydroxy-3-cyclohexene-1-carboxylate <=> (1R,6R)-6-Hydroxy-2-succinylcyclohexa-2,4-diene-1-carboxylate + Pyruvate (R08166, EC 4.2.99.20). Catalysed by 2-succinyl-6-hydroxy-2,4-cyclohexadiene-1-carboxylate synthase: AWN76_007285.
Step 4: (1R,6R)-6-Hydroxy-2-succinylcyclohexa-2,4-diene-1-carboxylate => 2-Succinylbenzoate. 2-Succinylbenzoate + H2O <=> (1R,6R)-6-Hydroxy-2-succinylcyclohexa-2,4-diene-1-carboxylate (R04031, EC 4.2.1.113). Catalysed by o-succinylbenzoate synthase: AWN76_007270.
Step 5: 2-Succinylbenzoate => 2-Succinylbenzoyl-CoA. Reaction R04030. No gene is listed for this step.
Step 6: 2-Succinylbenzoyl-CoA <=> 1,4-Dihydroxy-2-naphthoyl-CoA. 2-Succinylbenzoyl-CoA <=> 1,4-Dihydroxy-2-naphthoyl-CoA + H2O (R07263, EC 4.1.3.36). Catalysed by naphthoate synthase: AWN76_007280.
Step 7: 1,4-Dihydroxy-2-naphthoyl-CoA => 1,4-Dihydroxy-2-naphthoate. 1,4-Dihydroxy-2-naphthoyl-CoA + H2O <=> 1,4-Dihydroxy-2-naphthoate + CoA (R07262, EC 3.1.2.28). Catalysed by 1,4-dihydroxy-2-naphthoyl-CoA hydrolase: AWN76_016005.
Step 8: 1,4-Dihydroxy-2-naphthoate + all-trans-Polyprenyl diphosphate => Demethylmenaquinol. all-trans-Polyprenyl diphosphate + 1,4-Dihydroxy-2-naphthoate <=> Demethylmenaquinol + Diphosphate + CO2 (R10757, EC 2.5.1.74). Catalysed by 1,4-dihydroxy-2-naphthoate polyprenyltransferase: AWN76_007275.
Step 9: Demethylmenaquinol => Menaquinol. Demethylmenaquinol + S-Adenosyl-L-methionine <=> Menaquinol + S-Adenosyl-L-homocysteine (R09736, EC 2.1.1.163). Catalysed by demethylmenaquinone methyltransferase / 2-methoxy-6-polyprenyl-1,4-benzoquinol methylase: AWN76_000685.

Further reactions:
2-Methoxy-6-all-trans-polyprenyl-1,4-benzoquinol => 5-Methoxy-2-methyl-3-(all-trans-polyprenyl)benzene-1,4-diol. S-Adenosyl-L-methionine + 2-Methoxy-6-all-trans-polyprenyl-1,4-benzoquinol <=> S-Adenosyl-L-homocysteine + 5-Methoxy-2-methyl-3-(all-trans-polyprenyl)benzene-1,4-diol (R09737, EC 2.1.1.201). Catalysed by demethylmenaquinone methyltransferase / 2-methoxy-6-polyprenyl-1,4-benzoquinol methylase: AWN76_000685.
Chorismate => 3-[(1-Carboxyvinyl)oxy]benzoate. Chorismate <=> 3-[(1-Carboxyvinyl)oxy]benzoate + H2O (R10666, EC 4.2.1.151). Catalysed by chorismate dehydratase: AWN76_000130.
Phylloquinone => Phylloquinol. Phylloquinone + NADH + H+ <=> Phylloquinol + NAD+ (R03816, EC 1.6.5.2). Catalysed by NAD(P)H dehydrogenase (quinone): AWN76_018435.
Menaquinone => Menaquinol. Menaquinone + H+ + NADH <=> Menaquinol + NAD+ (R02964, EC 1.6.5.2). Catalysed by NAD(P)H dehydrogenase (quinone): AWN76_018435.
3-(4-Hydroxyphenyl)pyruvate => Homogentisate. 3-(4-Hydroxyphenyl)pyruvate + Oxygen <=> Homogentisate + CO2 (R02521, EC 1.13.11.27). Catalysed by 4-hydroxyphenylpyruvate dioxygenase: AWN76_008455.
2-Polyprenyl-6-methoxy-1,4-benzoquinone + S-Adenosyl-L-methionine <=> 2-Polyprenyl-3-methyl-6-methoxy-1,4-benzoquinone + S-Adenosyl-L-homocysteine (R08774). Catalysed by demethylmenaquinone methyltransferase / 2-methoxy-6-polyprenyl-1,4-benzoquinol methylase: AWN76_000685.

Compounds on the reference map, across all species:
L-Tyrosine; 4-Hydroxybenzoate; p-Coumaroyl-CoA; Chorismate; Geranyl diphosphate; Geranylgeranyl diphosphate; Ubiquinol; Ubiquinone; trans-Cinnamate; Homogentisate; 4-Coumarate; Menaquinone; Isochorismate; 3-(4-Hydroxyphenyl)pyruvate; Phylloquinone; alpha-Tocopherol; gamma-Tocopherol; 2-Succinylbenzoate; 4-Hydroxybenzoyl-CoA; 2-Succinylbenzoyl-CoA; Phylloquinol; 1,4-Dihydroxy-2-naphthoate; (R)-3-(4-Hydroxyphenyl)lactate; 4-(beta-D-Glucosyloxy)benzoate; all-trans-Nonaprenyl diphosphate; Phytyl diphosphate; 2-Polyprenylphenol; (1R,6R)-6-Hydroxy-2-succinylcyclohexa-2,4-diene-1-carboxylate; Menaquinol; all-trans-Polyprenyl diphosphate; 4-Hydroxy-3-polyprenylbenzoate; Vitamin K1 epoxide; Spirodilactone; Geranylhydroquinone; 2-Phytyl-1,4-naphthoquinone; delta-Tocopherol; beta-Tocopherol; alpha-Tocotrienol; beta-Tocotrienol; gamma-Tocotrienol; delta-Tocotrienol; 1,4-Dihydroxy-2-naphthoyl-CoA; 2-Methyl-6-phytylquinol; 2,3-Dimethyl-5-phytylquinol; 2-Succinyl-5-enolpyruvyl-6-hydroxy-3-cyclohexene-1-carboxylate; Plastoquinol-9; Futalosine; Dehypoxanthine futalosine; Cyclic dehypoxanthine futalosine; 1,4-Dihydroxy-6-naphthoate; Shikonin; 2-Polyprenyl-6-hydroxyphenol; 2-Polyprenyl-6-methoxyphenol; 3,4-Dihydroxy-5-polyprenylbenzoate; 3-Methoxy-4-hydroxy-5-polyprenylbenzoate; 2-Polyprenyl-3-methyl-6-methoxy-1,4-benzoquinone; 2-Polyprenyl-3-methyl-5-hydroxy-6-methoxy-1,4-benzoquinone; 2-Methyl-6-solanyl-1,4-benzoquinol; Geranyl-hydroxybenzoate; 3''-Hydroxy-geranylhydroquinone; Deoxyshikonin; Dihydroechinofuran; Dihydroshikonofuran; Demethylmenaquinol; 2-Methoxy-6-all-trans-polyprenyl-1,4-benzoquinol; 5-Methoxy-2-methyl-3-(all-trans-polyprenyl)benzene-1,4-diol; 2,3-Epoxymenaquinone; 6-Geranylgeranyl-2-methylbenzene-1,4-diol; 6-Geranylgeranyl-2,3-dimethylbenzene-1,4-diol; 3-[(1-Carboxyvinyl)oxy]benzoate; 6-Amino-6-deoxyfutalosine; Demethylphylloquinol; 3-Demethylubiquinol; 2-Carboxy-1,4-naphthoquinone

Related pathways:
Oxidative phosphorylation; Phenylalanine, tyrosine and tryptophan biosynthesis; Terpenoid backbone biosynthesis
